Pathway: Glutathione metabolism - Amycolatopsis carbonis
KEGG pathway acab00480
Organism: Amycolatopsis carbonis (Prokaryotes > Bacteria > Actinomycetota > Amycolatopsis)
Genes are placed on KEGG's reference pathway by orthology. The organism may not use every step.
Class: Metabolism > Metabolism of other amino acids

[Reactions]
L-Glutamate => gamma-L-Glutamyl-L-cysteine. ATP + L-Glutamate + L-Cysteine <=> ADP + Orthophosphate + gamma-L-Glutamyl-L-cysteine (R00894, EC 6.3.2.2). Catalysed by glutamate---cysteine ligase: QRX50_32135; glutamate---cysteine ligase / carboxylate-amine ligase: QRX50_25945, QRX50_29335, QRX50_44820.
5-Oxoproline => L-Glutamate. ATP + 5-Oxoproline + 2 H2O <=> ADP + Orthophosphate + L-Glutamate (R00251, EC 3.5.2.9). Catalysed by 5-oxoprolinase (ATP-hydrolysing) subunit A: QRX50_13005.
Glutathione => Glutathione disulfide. Hydrogen peroxide + 2 Glutathione <=> Glutathione disulfide + 2 H2O (R00274, EC 1.11.1.9). Catalysed by glutathione peroxidase: QRX50_48205.
Glutathione => Cys-Gly + L-Glutamate. Glutathione + H2O <=> Cys-Gly + L-Glutamate (R00494, EC 3.4.19.13). Catalysed by gamma-glutamyltranspeptidase / glutathione hydrolase: ggt (QRX50_01235), QRX50_34610, QRX50_40025.
Cys-Gly => Glycine + L-Cysteine. Cys-Gly + H2O <=> L-Cysteine + Glycine (R00899, EC 3.4.11.1, 3.4.11.2). Catalysed by leucyl aminopeptidase: QRX50_02260, QRX50_46090; aminopeptidase N: QRX50_06440, pepN (QRX50_21665).
Glutathione + L-Amino acid => (5-L-Glutamyl)-L-amino acid + Cys-Gly. Glutathione + L-Amino acid <=> Cys-Gly + (5-L-Glutamyl)-L-amino acid (R01262, EC 2.3.2.2). Catalysed by gamma-glutamyltranspeptidase / glutathione hydrolase: ggt, QRX50_34610, QRX50_40025.
R-S-Glutathione => R-S-Cysteinylglycine + L-Glutamate. R-S-Glutathione + H2O <=> R-S-Cysteinylglycine + L-Glutamate (R03916, EC 2.3.2.2). Catalysed by gamma-glutamyltranspeptidase / glutathione hydrolase: ggt, QRX50_34610, QRX50_40025.
R-S-Cysteinylglycine => S-Substituted L-cysteine + Glycine. R-S-Cysteinylglycine + H2O <=> S-Substituted L-cysteine + Glycine (R04951, EC 3.4.11.1, 3.4.11.2). Catalysed by leucyl aminopeptidase: QRX50_02260, QRX50_46090; aminopeptidase N: QRX50_06440, pepN.
NADP+ => NADPH. Isocitrate + NADP+ <=> 2-Oxoglutarate + CO2 + NADPH + H+ (R00267, EC 1.1.1.42). Catalysed by isocitrate dehydrogenase: QRX50_03425.
NADP+ => NADPH. 6-Phospho-D-gluconate + NADP+ <=> D-Ribulose 5-phosphate + CO2 + NADPH + H+ (R01528, EC 1.1.1.44). Catalysed by 6-phosphogluconate dehydrogenase: gndA (QRX50_05480), gnd (QRX50_08110).
NADP+ => NADPH. beta-D-Glucose 6-phosphate + NADP+ <=> D-Glucono-1,5-lactone 6-phosphate + NADPH + H+ (R02736, EC 1.1.1.363, 1.1.1.49). Catalysed by glucose-6-phosphate 1-dehydrogenase: zwf (QRX50_14360), zwf (QRX50_42960).
Putrescine => Spermidine. S-Adenosylmethioninamine + Putrescine <=> 5'-Methylthioadenosine + Spermidine (R01920, EC 2.5.1.16). Catalysed by spermidine synthase: QRX50_37990.
Cadaverine => Aminopropylcadaverine. S-Adenosylmethioninamine + Cadaverine <=> 5'-Methylthioadenosine + Aminopropylcadaverine (R08359, EC 2.5.1.16). Catalysed by spermidine synthase: QRX50_37990.
